Organism: Utricularia gibba
Source: MapMan bin assignment (PLAZA 5.0)

Genes assigned to this bin (4):
unitig_22.g5655, unitig_22.g5656, unitig_578.g15821, unitig_60.g25535

MapMan bin: Protein homeostasis > proteolysis > serine-type peptidase activities > S28-class serine carboxypeptidase
Identifier: 19.4.2.7
Parent bin: Protein homeostasis > proteolysis > serine-type peptidase activities
